# OBART01G39990 targets (part 6 of 7)

Organism: Oryza barthii
Source: PlantRegMap
Method: promoter scan with the factor's binding motif, no further support

Genes with the motif in their promoter, continued:
OBART05G27120, OBART08G21580, OBART11G18310, OBART05G05120, OBART06G18850, OBART06G17610, OBART05G13390, OBART09G18910, OBART06G27930, OBART03G37880, OBART01G26690, OBART03G31010, OBART09G12390, OBART03G30690, OBART03G27660, OBART05G10980, OBART03G00840, OBART06G14640, OBART12G13710, OBART05G07220, OBART11G00120, OBART09G15060, OBART03G05390, OBART08G05740, OBART01G00830,
OBART01G38800, OBART11G11780, OBART03G02500, OBART04G00950, OBART02G05800, OBART07G20690, OBART05G08630, EPlOBAG00000000119, OBART04G18820, OBART11G05700, OBART01G27770, OBART03G40240, OBART10G17190, OBART09G05360, OBART12G14030, OBART08G21600, OBART04G29030, OBART01G40800, OBART05G11410, OBART04G20580, OBART04G24370, OBART03G34080, OBART12G08590, OBART03G05700, OBART02G17670,
OBART03G21560, OBART01G44590, OBART05G22530, OBART09G18140, OBART11G03290, OBART03G38030, OBART03G05170, OBART11G17910, OBART08G17480, OBART10G07760, OBART01G01430, OBART03G41620, OBART04G13010, OBART11G18380, OBART04G19970, OBART05G11550, OBART06G22900, OBART03G09760, OBART02G26690, OBART01G13870, OBART11G21710, OBART01G39800, OBART02G02240, OBART02G05100, OBART01G37520,
OBART05G11610, OBART12G18750, OBART07G19850, OBART11G05270, OBART08G07810, OBART06G21040, OBART01G06270, OBART10G19730, OBART08G08500, OBART09G17550, OBART10G02200, OBART03G07160, EPlOBAG00000001959, OBART08G08680, OBART09G02660, OBART10G15940, OBART01G43510, OBART05G11390, OBART05G26100, OBART06G01770, OBART04G27750, OBART09G12630, OBART05G17470, OBART11G13330, OBART03G39840,
OBART11G10840, OBART03G07750, OBART09G19750, EPlOBAG00000001892, OBART07G07310, OBART08G01530, OBART08G05260, OBART11G13090, OBART09G08330, OBART05G22780, OBART07G24320, OBART12G03430, OBART05G12060, OBART05G03240, OBART07G17260, OBART12G18460, OBART11G06690, OBART06G07160, OBART09G19340, OBART01G35400, OBART07G07430, OBART02G24040, OBART05G17390, OBART07G17860, OBART03G33660,
OBART05G27100, OBART11G03580, OBART05G04830, OBART12G06210, OBART05G20650, OBART02G31070, OBART09G03670, OBART04G27760, OBART04G25040, OBART02G38360, OBART10G13170, OBART02G09380, OBART01G25460, OBART03G32640, OBART01G38960, OBART04G29330, OBART08G05350, OBART05G11130, OBART06G15430, OBART02G32280, OBART01G41700, OBART08G21070, OBART12G18880, OBART12G02070, OBART02G10170,
OBART08G02990, OBART02G29590, OBART02G18830, OBART12G07730, OBART06G14790, OBART05G05160, OBART01G29240, OBART09G16160, OBART10G17940, OBART02G25300, OBART12G05090, OBART09G01660, OBART08G04570, OBART01G20710, OBART11G10360, OBART11G12200, OBART07G21260, OBART04G00490, OBART03G33860, OBART02G33600, OBART06G24730, OBART10G00860, OBART02G09560, OBART03G41330, OBART06G06360,
OBART01G03400, OBART04G10170, EPlOBAG00000001558, OBART04G01550, OBART02G37550, OBART08G00060, OBART03G07450, OBART04G03400, OBART06G17210, OBART03G14570, OBART01G30500, OBART05G22750, OBART08G15600, EPlOBAG00000002298, OBART01G31420, OBART02G33240, OBART08G03570, OBART01G42090, OBART09G01160, OBART07G07150, OBART09G17090, OBART10G01630, OBART01G09640, OBART06G04850, OBART11G07750,
OBART06G14140, EPlOBAG00000002407, OBART05G06560, OBART02G03270, OBART10G15370, OBART03G34870, OBART08G03040, OBART09G16090, OBART11G09100, OBART02G33760, OBART04G23490, OBART04G06610, OBART06G19560, OBART05G25470, OBART06G09630, OBART08G12390, OBART11G19400, OBART04G16010, OBART02G06750, OBART12G08960, OBART09G15310, OBART11G08290, OBART07G02070, OBART08G14350, OBART08G05300,
OBART12G10050, OBART12G18150, OBART07G07930, OBART03G40760, OBART07G04970, OBART01G41810, OBART06G21450, OBART01G01220, OBART08G21750, OBART03G16680, OBART03G15970, OBART03G00270, OBART04G30780, OBART06G10870, OBART06G04630, OBART08G16160, OBART03G14010, OBART03G28340, OBART08G14720, OBART06G27640, OBART08G07690, OBART01G01550, OBART10G17490, OBART09G10310, OBART04G24060,
OBART05G25420, OBART03G09280, OBART02G10740, OBART03G34370, OBART04G17430, OBART09G09230, EPlOBAG00000002720, OBART11G16280, OBART01G03780, OBART01G40970, OBART02G38110, OBART04G20070, OBART04G18980, OBART02G11630, OBART03G37560, OBART06G00220, OBART08G09060, OBART01G26410, OBART02G02430, OBART04G00230, OBART08G17410, OBART03G35150, OBART02G13400, OBART02G21060, OBART02G01420,
EPlOBAG00000001367, OBART08G23510, OBART11G02690, OBART08G17170, OBART09G04760, OBART06G24770, OBART07G27270, OBART04G18790, OBART03G04890, OBART07G19890, OBART10G00140, OBART01G09870, OBART07G18270, OBART10G12320, OBART11G19240, OBART01G40760, OBART08G15330, OBART05G25810, OBART11G05430, OBART01G30990, OBART06G13820, OBART12G16000, OBART10G17590, OBART03G06480, OBART01G08930,
OBART01G22130, OBART03G07340, OBART05G10160, OBART01G39960, OBART04G29850, OBART03G38470, OBART01G13730, OBART04G24460, OBART10G02790, OBART01G33410, OBARTa0026G07.2, OBART02G04540, OBART09G16630, OBART11G05900, OBART02G11320, OBART07G14000, OBART08G18170, OBART05G21620, OBART11G22850, OBART01G42850, OBART03G15780, OBART02G12860, OBART06G25450, OBART07G02130, OBART03G14150,
OBART10G08680, OBART03G15480, OBART09G15670, OBART07G13400, OBART06G21260, OBART01G05080, OBART03G03910, OBART12G02420, OBART11G12360, OBART04G14880, OBART06G10640, OBART01G38040, OBART10G15810, OBART04G12620, OBART01G00940, OBART03G06900, OBART11G03710, OBART08G08410, OBART06G18240, OBART11G03680, OBART03G02660, OBART04G30900, OBART05G24870, OBART02G19120, OBART04G29300,
OBART02G06030, OBART06G01980, OBART12G15450, OBART01G19570, EPlOBAG00000000465, OBART08G22490, OBART02G28300, OBART03G40930, OBART05G07180, OBART11G19310, OBART12G15570, OBART01G04150, OBART06G02150, OBART02G24580, OBART06G28040, OBART03G40740, OBART01G28330, OBART11G18770, OBART06G15730, OBART04G07540, OBART10G00180, OBART07G07690, OBART01G28510, OBART04G14230, OBART02G05720,
OBART04G04840, OBART03G23240, OBART03G05590, OBART11G15530, OBART04G24180, OBART09G13350, OBART09G05630, OBART03G39300, OBART02G17630, OBART02G31620, OBART10G02350, OBART04G21740, OBART07G16910, OBART01G04500, OBART07G05000, OBART09G00330, OBART09G19060, OBART07G19010, OBART09G15940, OBART03G40320, OBART06G13440, OBART07G20680, OBART02G17140, OBART05G27750, OBART11G09650,
OBART10G15010, OBART12G17100, OBART09G20140, OBART01G15910, OBART10G15070, OBART01G33290, OBART05G03650, OBART01G45190, OBART06G07420, OBART02G08950, OBART01G03720, OBART06G01660, OBART03G40150, OBART04G10970, OBART02G32760, OBART02G06230, OBART04G23150, OBART08G20480, OBART09G18610, OBART07G25390, OBART05G17130, OBART05G22400, OBART05G24770, OBART04G18610, OBART09G16830,
OBART07G12500, OBART03G06210, OBART10G19470, OBART03G27490, OBART06G23990, OBART03G16490, OBART02G11870, OBART07G24910, OBART04G03660, OBART11G03990, OBART02G34340, OBART07G05980, OBART01G07280, OBART01G11160, OBART12G05180, OBART06G18780, OBART06G21080, OBART09G00870, OBART04G07450, OBART07G07280, OBART05G22890, OBART02G24140, OBART03G36680, OBART07G07720, OBART05G05420,
OBART07G08990, OBART02G16450, OBART08G09340, OBART01G40960, OBART07G21790, OBART01G10200, OBART04G08040, OBART09G05590, OBART01G39670, OBART04G12670, OBART09G11140, OBART12G20070, OBART03G02170, OBART05G03590, OBART06G20020, OBART08G14820, OBART02G18790, OBART07G22880, OBART05G10950, EPlOBAG00000000882, OBART03G33980, OBART09G18040, OBART07G15930, OBART02G17200, OBART04G00760,
OBART09G08430, OBART01G41030, OBART02G30850, OBART03G10960, OBART06G18600, OBART01G10190, OBART01G42340, OBART03G04290, OBART01G09040, OBART07G09070, OBART07G24460, OBART04G28850, OBART01G18960, OBART10G17960, OBART07G15630, OBART01G29600, OBART01G08580, OBART01G05230, OBART02G04960, OBART07G20920, OBART02G17000, OBART03G07060, OBART07G13810, OBART11G02870, OBART05G05350,
OBART01G28290, OBART03G08850, OBART02G13470, OBART02G05940, OBART11G16180, OBART05G20980, OBART08G10280, OBART02G34230, OBART05G17570, OBART03G39360, OBART06G01600, OBART09G16820, OBART03G29050, OBART02G33680, OBARTa0033P09.4, OBART02G29980, OBART04G15060, OBART10G19420, OBART06G03630, OBART05G19220, OBART06G12880, OBART06G24690, OBART03G17170, OBART10G00260, OBART03G20320,
OBART06G20460, OBART01G45620, OBART01G39850, OBART05G06390, OBART01G27640, OBART07G18580, OBART05G07040, OBART01G12460, OBART06G00500, OBART08G22520, OBART03G34200, OBART11G11850, OBART02G33650, EPlOBAG00000002386, OBART02G12540, OBART03G34210, OBART01G38590, OBART08G19680, OBART01G44740, OBART01G19260, OBART08G09230, OBART04G08510, OBART01G05670, OBART06G19340, OBART07G07750,
OBART10G12710, OBART05G18640, OBART10G07230, OBART06G06960, OBART01G05710, OBART09G07570, OBART02G22520, OBART07G06630, OBART03G33310, OBART10G19200, OBART02G02620, OBART09G09580, OBART02G17170, OBART12G04920, OBART02G26590, OBART02G32240, OBART08G23910, OBART06G19900, OBART06G26990, OBART02G12750, OBART03G35840, OBART12G01120, OBART01G16700, OBART05G13840, OBART03G38500,
OBART06G23240, OBART03G16610, OBART04G27680, OBART01G00980, OBART03G04750, OBART03G17560, OBART01G38910, OBART02G03340, OBART03G00360, OBART02G07070, OBART07G18640, OBART01G32120, OBART03G30620, OBART04G04660, OBART11G21280, OBART02G31510, OBART05G00870, OBART08G20320, OBART04G22030, OBART01G17950, OBART09G20070, OBART08G16730, OBART03G05240, OBART11G20240, OBART09G10480,
OBART06G00680, OBART08G14050, OBART03G05290, OBART07G01340, OBART07G26420, OBART11G18730, OBART12G19360, OBART05G09010, OBART11G18350, OBART03G01250, OBART08G19210, OBART03G34680, OBART01G42670, OBART08G08320, OBART01G37330, OBART03G22990, OBART01G22500, OBART09G17570, OBART03G01000, OBART02G03550, OBART06G04520, OBART11G19070, OBART01G33160, OBART09G06240, OBART07G01810,
OBART04G13180, OBART07G07700, OBART04G02920, OBART03G03750, OBART08G09360, OBART03G16910, OBART07G24630, OBART03G13610, OBART04G11710, OBART05G20080, OBART07G20850, OBART08G20690, C20ox2, OBART03G24570, OBART07G08930, OBART01G26620, OBART02G01940, OBART10G16630, OBART04G18730, OBART01G03480, OBART01G00380, OBART03G37830, OBART08G01830, OBART08G21660, OBART02G36450,
OBART01G39300, OBART12G14700, OBART03G08860, OBART08G04700, OBART07G27240, OBART04G30590, OBART03G35770, OBART01G22660, OBART02G04510, OBART08G04590, OBART02G01930, OBART03G17530, OBART12G09330, OBART05G23590, OBART11G17060, OBART02G38230, OBART12G06630, OBART04G01880, OBART08G10020, OBART03G19340, OBART01G43560, OBART05G25990, OBART02G07260, OBART08G09640, OBART12G19160,
OBART02G20640, OBART07G05270, OBART01G31290, OBART09G11040, OBART05G19020, OBART03G15720, OBART03G24390, OBART02G09580, OBART07G19220, OBART08G03930, OBART06G28030, OBART10G06020, OBART12G18860, OBART08G19440, OBART07G05920, OBART02G02860, OBART02G01960, OBART03G15880, OBART04G10870, OBART01G26960, OBART08G22450, OBART05G19360, OBART06G23810, OBART05G01510, OBART01G17180,
OBART04G22000, OBART09G04350, OBART06G21170, OBART07G16420, OBART11G06700, OBART08G11790, OBART02G10970, OBART03G15870, OBART07G18610, OBART01G01570, OBART06G17590, OBART10G13720, OBART09G09940, OBART10G00500, OBART03G26460, OBART01G05900, OBART03G39190, OBART05G16890, OBART04G14580, OBART03G02150, OBART02G36460, OBART06G26440, OBART04G19980, OBART03G12400, OBART03G00720,
OBART08G22570, OBART12G13860, OBART03G41890, OBART04G06100, OBART03G11710, OBART03G17820, OBART09G10130, OBART11G17120, OBART01G08020, OBART05G26590, OBART09G00260, OBART02G33420, OBART08G00550, OBART11G09400, OBART08G13950, OBART10G05000, OBART09G00640, OBART02G13060, OBART02G01580, OBART04G27520, OBART02G07050, OBART01G08110, OBART05G20400, OBART03G33210, OBART03G39270,
OBART01G05750, OBART09G03630, OBART02G37150, OBART02G25130, OBART06G24640, OBART01G18720, OBART02G23320, OBART04G27880, OBART11G18740, OBART05G27550, OBART02G32950, OBART09G08880, OBART01G36670, OBART08G20550, OBART05G13190, OBART03G10540, OBART06G08590, OBART05G24790, OBART08G08650, OBART04G21210, OBART01G12030, OBART07G10090, OBART11G07300, OBART11G14540, OBART04G19960,
OBART03G20900, OBART03G37690, OBART10G19140, OBART08G22350, OBART02G25070, OBART02G10340, OBART05G04700, OBART03G21710, OBART03G24520, OBART11G12630, OBART06G25050, OBART08G03530, OBART12G08190, OBART03G11180, OBART05G21650, OBART03G33340, OBART05G17530, LSM5, OBART03G27760, OBART02G01540, OBART11G17420, OBART04G09080, OBART06G05270, OBART07G12990, OBART01G38580,
OBART12G02610, OBART01G04630, OBART08G22070, OBART03G02950, OBART07G12160, OBART07G19610, OBART02G01180, OBART04G17940, OBART11G06310, OBART10G09740, OBART04G27870, OBART01G27200, OBART06G08190, OBART04G13000, OBART04G28790, OBART10G08080, OBART10G15900, OBART09G05620, OBART06G07680, OBART08G23360, OBART07G24230, OBART04G30380, OBART01G20770, OBART05G13110, OBART05G12940,
OBART09G11470, OBART03G19980, OBART04G29270, OBART09G09960, OBART01G32000, OBART06G17500, OBART04G24590, OBART09G18400, OBART12G14400, OBART06G21500, OBART03G17800, OBART12G11880, OBART02G34160, OBART02G38210, OBART03G29740, OBART07G09690, OBART03G07440, OBART06G07920, OBART07G25180, OBART07G11300, OBART06G02830, OBART02G32060, OBART02G13490, OBART06G13810, OBART05G01550,
OBART02G15250, OBART02G36090, OBART04G28920, OBART03G18880, OBART04G23280, OBART08G20940, OBART10G18300, OBART05G19710, OBART12G14380, OBART09G15200, OBART02G04800, OBART10G11380, OBART10G00370, OBART12G05350, OBART01G11820, OBART01G37460, OBART08G12570, OBART03G12370, OBART04G01080, OBART03G21000, OBART12G01250, OBART06G12260, OBART05G24900, OBART02G10770, OBART08G14190,
OBART09G10200, OBART05G12210, OBART03G28020, OBART03G36990, OBART09G14760, OBART09G09090, OBART05G00780, OBART09G14470, OBART10G09460, OBART07G21920, OBART07G04090, OBART01G44340, OBART10G05930, OBART01G15320, OBART07G05490, OBART04G22880, OBART05G02090, OBART05G18840, OBART03G04560, OBART11G18390, OBART04G25300, OBART05G09870, OBART07G23310, OBART07G19300, OBART12G19900,
OBART03G07890, OBART02G15660, OBART01G30970, OBART05G04280, OBART06G15250, OBART03G07460, OBART05G20410, OBART06G05530, OBART03G11820, OBART05G02540, OBART01G22220, OBART02G37830, OBART06G18190, OBART06G25110, MED18, OBART04G12090, OBART10G11520, OBART10G15560, OBART03G39600, OBART07G20420, OBART04G30320, OBART04G27590, OBART04G16170, OBART08G18530, OBART07G19580,
OBART01G32910, OBART03G16430, OBART05G14590, OBART04G24440, OBART03G24850, OBART04G10260, OBART01G44580, OBART01G13010, OBART10G00530, OBART10G18440, OBART11G07940, OBART09G16170, OBART07G15860, OBART02G01490, OBART05G21930, OBART03G23480, OBART02G06300, OBART03G30850, OBART10G10540, OBART10G12210, OBART01G10110, OBART03G30930, OBART02G35650, OBART07G01860, OBART03G20580,
OBART03G24760, OBART06G23980, OBART05G19080, OBART11G02370, OBART01G32890, OBART02G00730, OBART03G05220, OBART03G14140, OBART06G15440, OBART10G19770, OBART03G15540, OBART11G15990, OBART08G12510, OBART06G02310, OBART08G18640, OBART03G29600, OBART02G36530, OBART10G08150, OBART12G03190, OBART08G17400, OBART03G22970, OBART03G19660, OBART04G24480, OBART07G09000, EPlOBAG00000002367,
OBART01G38850, OBART10G02940, OBART04G25320, OBART09G17010, OBART05G16990, OBART05G19230, OBART11G23780, OBART07G19440, OBART10G12190, OBART01G26670, OBART04G00790, OBART04G10360, OBART09G10260, OBART02G20280, OBART07G01970, OBART01G02430, OBART02G37290, OBART01G45950, OBART09G17250, OBART05G03660, OBART07G18250, OBART02G32960, OBART09G05800, OBART01G29800, OBART05G11420,
OBART10G07170, OBART10G18840, OBART05G04090, OBART06G25780, OBART03G26680, OBART08G12170, OBART05G27960, OBART03G34300, OBART10G18430, OBART04G29950, OBART02G34540, OBART08G14490, OBART12G17970, OBART12G16140, OBART07G03340, OBART10G16070, OBART04G25070, OBART08G15100, OBART02G04530, OBART12G03670, OBART06G14230, OBART04G24420, OBART07G06340, OBART05G19650, OBART12G18850,
OBART06G04130, OBART06G02280, OBART08G21830, OBART03G13800, OBART01G03790, OBART06G09300, OBART06G21680, OBART05G03120, OBART09G19130, OBART03G24250, OBART04G05480, OBART03G16840, OBART09G07880, OBART01G11150, OBART12G15320, OBART12G07610, OBART12G13210, OBART01G43710, OBART09G19820, OBART01G20650, OBART04G30790, OBART02G05900, OBART11G20400, OBART08G07220, OBART05G17890,
OBART08G13930, OBART08G04500, OBART11G16900, OBART01G04020, OBART03G37160, OBART11G06470, OBART01G08660, OBART04G15480, OBART11G04740, OBART10G14980, OBART11G11680, OBART03G39980, OBART10G11010, OBART08G17620, OBART10G05610, OBART02G01630, OBART03G33060, OBART03G37740, OBART11G03080, OBART01G39120, OBART06G19690, OBART11G08360, OBART01G11480, OBART02G32610, OBART12G08820,
OBART11G22740, OBART01G01490, OBART10G16930, OBART02G35870, OBART05G12810, OBART02G36540, OBART04G11910, OBART03G07710, OBART05G16380, OBART01G30140, OBART06G21300, OBART06G22150, OBART06G03400, EPlOBAG00000000036, OBART03G26310, OBART01G36490, OBART10G13320, OBART07G01140, OBART12G16900, OBART01G23490, OBART01G18480, OBART10G16110, OBART02G20530, OBART10G12140, OBART08G20240,
OBART11G11220, OBART12G13270, OBART09G18100, OBART03G16250, OBART02G01200, OBART07G14580, OBART06G22860, OBART11G18990, OBART03G26470, OBART07G10070, OBART02G12710, OBART03G32910, OBART06G20870, OBART05G15090, OBART05G11950, OBART01G28950, OBART05G18390, OBART05G14130, OBART09G01120, OBART05G12070, OBART05G09580, OBART01G06080, OBART05G14460, OBART05G23100, OBART05G07650,
OBART06G14240, OBART03G26670, OBART09G15260, OBART08G16810, OBART01G34680, OBART03G01970, OBART04G21530, OBART03G25420, OBART01G05210, OBART10G19100, OBART07G12930, OBART01G23520, OBART03G13270, OBART01G45670, OBART05G24740, OBART05G28170, OBART01G39230, OBART12G15270, OBART10G19280, OBART12G11830, OBART02G20880, OBART09G01520, OBART01G22230, OBART01G36460, OBART03G36080,
OBART05G23850, OBART03G29360, OBART05G00720, OBART01G31240, OBART03G04590, OBART01G22670, OBART03G13110, OBART10G11050, OBART07G00720, OBART11G11150, OBART11G14330, OBART08G21890, OBART01G03150, OBART07G08490, OBART09G11340, OBART03G37950, OBART07G10330, OBART01G41890, OBART04G13540, OBART05G20280, OBART03G00200, OBART11G16870, OBART09G17680, OBART04G03790, OBART08G13370,
OBART03G34320, OBART08G05820, OBART11G22640, OBART01G10700, OBART03G32500, OBART02G38490, OBART01G39780, OBART06G19530, OBART04G02560, OBART05G09290, OBART08G20430, OBART08G11860, OBART07G04520, OBART10G11260, OBART11G22200, OBART02G31830, OBART05G15220, OBART03G35280, OBART03G35880, OBART04G30840, OBART09G17470, OBART04G09900, OBART02G20980, OBART09G02940, OBART06G09720,
OBART02G15090, OBART06G04890, OBART03G14750, OBART10G02450, OBART04G19570, OBART12G16060, OBART01G35530, OBART01G24920, OBART12G16170, OBART01G40880, OBART05G27810, OBART06G23290, OBART01G17610, OBART01G36340, OBART03G27540, OBART09G05980, OBART02G35250, OBART02G03710, OBART08G19390, OBART07G14630, OBART12G15220, OBART09G16800, OBART06G03480, OBART02G17300, OBART10G08710,
OBART02G23190, OBART05G17990, OBART05G20290, OBART01G01960, OBART05G02810, OBART11G16160, OBART10G19840, OBART04G13640, OBART03G17490, EPlOBAG00000000582, OBART06G16440, OBART09G08410, OBART11G14270, OBART05G23010, OBART03G09070, OBART07G05060, OBART11G21570, OBART05G16780, OBART11G07000, OBART02G23760, OBART09G13260, OBART10G14060, OBART05G25950, OBART01G40090, OBART12G13360,
OBART10G15530, OBART06G10330, OBART04G29310, OBART08G05600, OBART01G29790, OBART07G02230, EPlOBAG00000000406, OBART07G02460, OBART06G08730, OBART06G25360, OBART11G11560, OBART08G14800, OBART11G01060, OBART12G05740, OBART07G25980, OBART11G18710, OBART10G10190, OBART09G15150, OBART08G04200, OBART06G26200, EPlOBAG00000002092, OBART10G13370, OBART05G16490, OBART01G36650, OBART03G41130,
OBART07G13530, OBART09G17280, OBART12G20090, OBART08G07610, OBART05G00520, OBART10G14320, OBART01G31430, OBART05G24150, OBART02G00690, OBART11G07480, OBART05G17340, OBART04G17990, OBART06G02800, OBART02G25160, OBART12G03750, OBART12G14650, OBART07G24840, OBART03G17710, OBART11G01370, OBART11G04810, OBART03G27920, OBART06G15740, OBART02G31220, OBART06G03170, OBART08G21530,
OBART10G17450, OBART03G06570, OBART02G12310, OBART10G16060, OBART03G26270, OBART02G07300, OBART08G22420, OBART05G18210, OBART07G16600, OBART09G14930, OBART07G23430, OBART11G10900, OBART03G04850, OBART04G20630, OBART07G15340, OBART08G23320, OBART08G03950, OBART01G18770, OBART04G24970, OBART04G08280, OBART04G08350, OBART03G14050, OBART11G06990, OBART01G10430, OBART04G22670,
OBART07G09110, OBART10G17330, OBART04G28380, OBART09G11990, OBART01G22710, OBART07G13070, OBART04G01330, OBART11G18080, OBART02G23370, OBART04G19500, OBART04G03240, OBART01G07480, OBART03G25190, OBART05G15900, OBART07G26300, OBART01G27540, OBART05G06260, OBART01G41910, OBART08G07010, OBART12G19100, OBART07G02340, OBART11G20890, OBART12G09060, OBART05G11500, OBART07G17360,
OBART05G11080, OBART01G05980, OBART08G16180, OBART08G02500, OBART10G14230, OBART06G10420, OBART09G14720, OBART09G05930, OBART03G40410, OBART06G24950, OBART07G14620, OBART11G12600, OBART05G08420, OBART05G02700, OBART01G15130, OBART07G04500, OBART06G06140, OBART09G06700, OBART04G14060, OBART06G26630, OBART01G43450, OBART11G23620, OBART03G30440, OBART01G14650, OBART09G18390,
OBART02G25050, OBART09G05040, OBART02G18540, OBART12G18390, OBART03G18430, OBART10G19550, OBART01G14670, OBART02G12140, OBART06G07020, OBART04G27630, OBART07G25140, OBART05G02980, OBART08G23350, OBART03G07360, OBART05G02940, OBART06G20800, OBART06G25700, OBART04G28860, OBART08G05860, OBART06G20420, OBART08G00020, EPlOBAG00000000492, OBART06G10480, OBART01G12320, OBART05G24310,
OBART06G09770, OBART01G31040, OBART04G24140, OBART03G02360, OBART06G09260, OBART11G13320, OBART08G22260, OBART11G17330, OBART01G06610, OBART11G10570, OBART08G19030, OBART05G10360, OBART08G15250, OBART01G03090, OBART08G10710, OBART03G14800, OBART02G23330, OBART01G21000, OBART02G09190, OBART12G13280, OBART08G10970, OBART04G24100, OBART10G16140, OBART03G18070, OBART09G16140,
OBART06G12660, OBART01G06390, OBART02G28880, OBART01G30630, OBART01G31610, OBART05G17370, OBART04G15170, OBART12G09360, OBART02G31460, OBART03G33510, OBART04G04080, OBART04G16340, OBART07G08540, OBART03G18490, OBART06G23340, OBART04G12810, OBART04G08770, OBART02G00500, OBART02G19670, OBART05G15070, OBART12G17020, OBART03G08320, OBART01G38750, OBART09G19780, OBART03G01900,
OBART02G00960, OBART03G10820, OBART10G17930, OBART01G19480, OBART04G24300, OBART10G15360, OBART04G24130, OBART10G18090, OBART06G27130, OBART01G21740, OBART04G12530, OBART03G25620, OBART04G13380, OBART07G21290, OBART01G05460, OBART01G09570, OBART12G09500, OBART03G33360, OBART03G05280, OBART06G08920, OBART09G18820, OBART08G05420, OBART06G04170, OBART01G37000, OBART01G42720,
OBART06G08170, OBART12G03210, OBART10G14430, OBART10G04070, OBART01G41510, OBART04G25260, EPlOBAG00000002420, OBART05G26190, OBART07G11110, OBART04G02410, OBART07G01590, OBART05G02710, OBART05G18770, OBART02G31010, OBART05G01630, OBART05G16240, OBART07G11210, OBART11G18690, OBART07G22480, OBART05G23530, OBART03G07690, OBART03G01010, OBART07G10570, OBART01G11000, OBART06G10820,
OBART07G19400, OBART03G13080, OBART09G14890, OBART04G00300, OBART07G20360, OBART09G05150, OBART03G14850, OBART01G04870, OBART01G03940, OBART04G24680, OBART02G34550, OBART07G03460, OBART08G08210, OBART09G10910, OBART11G15090, OBART10G16530, OBART03G29870, OBART12G13310, OBART03G14730, OBART03G20760, OBART02G22460, OBART05G23630, OBART01G06120, OBART04G20550, PFP-ALPHA,
OBART02G26120, OBART01G35930, EPlOBAG00000000015, OBART04G11790, OBART01G33100, OBART11G03220, OBART04G07190, OBART03G21790, OBART05G15030, OBART05G26840, OBART06G09350, OBART07G10770, OBART01G29160, OBART01G08880, OBART10G04630, OBART03G33680, OBART05G15670, OBART07G01180, OBART01G06420, OBART01G09030, OBART10G16000, OBART09G11440, OBART04G18270, OBART03G08360, OBART03G31380,
OBART11G08110, OBART08G16170, OBART01G11190, OBART06G17300, OBART12G19940, OBART08G14810, OBART02G05220, OBART03G30060, OBART03G41420, OBART07G16410, OBART03G14970, OBART01G07510, OBART12G05630, OBART10G10000, OBART01G17140, OBART10G07730, OBART08G13550, OBART08G04020, OBART03G04350, OBART02G05640, OBART01G42520, OBART05G02790, OBART02G32370, OBART08G18560, OBART05G22440,
OBART04G30820, OBART11G19840, OBART07G13650, OBART03G22610, OBART01G16460, OBART08G22620, OBART10G09350, OBART08G18410, OBART08G23980, OBART10G15970, OBART08G11060, OBART01G37890, OBART06G08370, OBART05G20970, OBART01G00100, OBART01G06500, OBART06G02190, OBART12G11460, OBART08G21030, OBART02G04650, OBART06G13360, OBART02G18650, OBART04G28450, OBART01G20140, OBART12G17730,
EPlOBAG00000002561, OBART01G44970, OBART05G03730, OBART05G27460, OBART11G05920, OBART03G17610, OBART07G27260, NBP35, OBART02G17120, OBART04G13980, OBART04G28300, OBART07G12250, OBART03G27980, OBART01G11140, OBART03G27300, OBART12G15770, OBART06G23560, OBART01G42000, OBART07G22360, OBART06G14100, OBART09G08340, OBART10G00020, OBART09G02770, OBART01G12410, OBART03G30570,
OBART11G16630, OBART06G23320, OBART06G24520, OBART07G21660, OBART02G24410, OBART10G10450, OBART01G29410, OBART11G22650, OBART02G10760, OBART01G28090, OBARTa0033B20.6, OBART08G17280, OBART08G16150, OBART07G23000, OBART08G01340, OBART05G22000, OBART04G04790, OBART09G14480, OBART12G17870, OBART01G19400, OBART01G26040, OBART03G13770, OBART01G13040, OBART03G34900, OBART02G17940,
OBART10G04910, OBART03G23300, OBART11G10210, OBART08G11170, OBART03G10710, OBART08G18250, OBART04G22740, OBART09G09420, OBART03G23710, OBART06G24880, OBART06G10730, OBART05G07640, OBART07G18830, OBART01G38180, OBART03G04230, OBART05G10970, OBART02G22300, OBART06G17850, OBART02G08110, OBART10G13670, OBART01G36020, OBART10G10310, OBART05G21640, OBART03G27200, OBART01G05270,
OBART02G13740, OBART04G00170, OBART12G08150, OBART01G43610, OBART06G09230, OBART07G21320, OBART05G25320, OBART06G09220, OBART05G20360, OBART01G00810, OBART07G15450, OBART10G12620, OBART04G05040, OBART04G22050, OBART10G08630, OBART08G17140, OBART02G38220, OBART05G01080, OBART07G18110, OBART05G25120, OBART01G21160, OBART08G05400, OBART08G22220, OBART07G09980, OBART11G19030,
OBART06G00540, OBART03G13690, OBART06G21770, OBART01G41450, OBART01G08360, OBART02G23030, OBART07G21040, OBART12G02750, OBART01G29280, OBART02G28410, OBART01G30360, OBART04G14380, OBART02G35970, OBART01G27340, OBART09G14530, OBART09G12330, OBART11G21700, OBART11G12720, OBART04G28340, OBART02G37280, OBART06G20720, OBART03G11060, OBART08G02850, OBART03G37120, OBART04G18570,
OBART11G11690, OBART07G03080, OBART05G00990, OBART11G10510, OBART09G00730, OBART02G17450, OBART04G10710, OBART09G11220, OBART12G18480, OBART05G09710, OBART08G13670, OBART01G12890, OBART02G10120, OBART04G05310, OBART01G36290, OBART10G00200, OBART09G11610, OBART08G03420, OBART08G15450, OBART04G11780, OBART07G03840, OBART01G04270, OBART04G21100, OBART03G16770, OBART10G05850,
OBART06G15130, OBART09G18020, OBART03G02300, OBART07G10890, OBART08G13640, OBART11G17750, OBART12G16160, OBART11G05610, OBART05G12540, OBART06G17820, OBART03G08230, OBART05G22430, OBART03G26700, OBART02G29890, OBART03G40200, OBART03G32100, OBART05G19720, OBART07G19950, OBART11G20390, OBART06G06170, OBART06G17440, OBART01G42770, OBART03G05570, OBART06G13530, OBART08G00100,
EPlOBAG00000002740, OBART12G06480, OBART02G38500, OBART10G02670, OBART08G21380, OBART09G04810, OBART03G30710, OBART03G34460, OBART10G18020, OBART06G18140, OBART07G22770, OBART04G00310, OBART01G19420, OBART03G05440, OBART11G23640, OBART08G17950, OBART01G44330, OBART10G04500, OBART09G17990, OBART02G21150, OBART03G06340, OBART06G03270, EPlOBAG00000000173, OBART01G34050, OBART11G10980
